# Pyrimidine metabolism - Lepeophtheirus salmonis (salmon louse)
KEGG pathway lsm00240
Organism: Lepeophtheirus salmonis (salmon louse) (Eukaryotes > Animals > other Arthropods > Crustaceans)
Derived from the reference map by orthology, which does not show that the pathway is active here.
Class: Metabolism > Nucleotide metabolism

Pyrimidine degradation, uracil => beta-alanine, thymine => 3-aminoisobutanoate (module M00046, complete in this genome)
Step 1: Uracil <=> 5,6-Dihydrouracil. 5,6-Dihydrouracil + NADP+ <=> Uracil + NADPH + H+ (R00978, EC 1.3.1.2). Catalysed by dihydropyrimidine dehydrogenase (NADP+): su(r) (121122479).
Step 2: 5,6-Dihydrouracil <=> 3-Ureidopropionate. 5,6-Dihydrouracil + H2O <=> 3-Ureidopropionate (R02269, EC 3.5.2.2). Catalysed by dihydropyrimidinase: 121114416, 121124014, 121124181, 121124182.
Step 3: 3-Ureidopropionate => beta-Alanine. 3-Ureidopropionate + H2O <=> beta-Alanine + CO2 + Ammonia (R00905, EC 3.5.1.6). Catalysed by beta-ureidopropionase: pyd3 (121118075).
Step 4: New starting compound: Thymine <=> (R)-5,6-Dihydrothymine. (R)-5,6-Dihydrothymine + NADP+ <=> Thymine + NADPH + H+ (R01415, EC 1.3.1.2). Catalysed by dihydropyrimidine dehydrogenase (NADP+): su(r).
Step 5: (R)-5,6-Dihydrothymine <=> (R)-3-Ureidoisobutyrate. (R)-5,6-Dihydrothymine + H2O <=> (R)-3-Ureidoisobutyrate (R03055, EC 3.5.2.2). Catalysed by dihydropyrimidinase: 121114416, 121124014, 121124181, 121124182.
Step 6: (R)-3-Ureidoisobutyrate => (R)-3-Amino-2-methylpropanoate. (R)-3-Ureidoisobutyrate + H2O <=> (R)-3-Amino-2-methylpropanoate + CO2 + Ammonia (R04666, EC 3.5.1.6). Catalysed by beta-ureidopropionase: pyd3.

Pyrimidine deoxyribonucleotide biosynthesis, UDP => dTTP (module M00938, complete in this genome)
Step 1: UDP => dUDP. dUDP + Thioredoxin disulfide + H2O <=> Thioredoxin + UDP (R02018, EC 1.17.4.1). Catalysed by ribonucleoside-diphosphate reductase subunit M1: RnrL (121119207); ribonucleoside-diphosphate reductase subunit M2: RnrS (121124776).
Step 2: dUDP <=> dUTP. ATP + dUDP <=> ADP + dUTP (R02331, EC 2.7.4.6). Catalysed by nucleoside-diphosphate kinase: 121123613, awd (121124193), nmdyn-D7 (121130310).
Step 3: dUTP => dUMP. dUTP + H2O <=> dUMP + Diphosphate (R02100, EC 3.6.1.23). Catalysed by dUTP diphosphatase: dUTPase (121129069).
Step 4: dUMP => dTMP. dUMP + 5,10-Methylenetetrahydrofolate <=> Dihydrofolate + dTMP (R02101, EC 2.1.1.45). Catalysed by thymidylate synthase: slx1 (121118555).
Step 5: dTMP => dTDP. ATP + dTMP <=> ADP + dTDP (R02094, EC 2.7.4.9). Catalysed by dTMP kinase: 121125815.
Step 6: dTDP <=> dTTP. ATP + dTDP <=> ADP + dTTP (R02093, EC 2.7.4.6). Catalysed by nucleoside-diphosphate kinase: 121123613, awd, nmdyn-D7.

Pyrimidine ribonucleotide biosynthesis, UMP => UDP/UTP,CDP/CTP (module M00052, complete in this genome)
Step 1: UMP <=> UDP. ATP + UMP <=> ADP + UDP (R00158, EC 2.7.4.14). Catalysed by UMP-CMP kinase: 121116139, 121126109.
Step 2: UDP <=> UTP. ATP + UDP <=> ADP + UTP (R00156, EC 2.7.4.6). Catalysed by nucleoside-diphosphate kinase: 121123613, awd, nmdyn-D7.
Step 3: UTP => CTP. ATP + UTP + Ammonia <=> ADP + Orthophosphate + CTP (R00571, EC 6.3.4.2). Catalysed by CTP synthase: Ctps (121123004). Alternatively: ATP + UTP + L-Glutamine + H2O <=> ADP + Orthophosphate + CTP + L-Glutamate (R00573, EC 6.3.4.2). Catalysed by CTP synthase: Ctps.
Step 4: CTP <=> CDP. ATP + CDP <=> ADP + CTP (R00570, EC 2.7.4.6). Catalysed by nucleoside-diphosphate kinase: 121123613, awd, nmdyn-D7.

Deoxyribonucleotide biosynthesis, ADP/GDP/CDP/UDP => dATP/dGTP/dCTP/dUTP (module M00053, complete in this genome)
Step 1: ADP => dADP. dADP + Thioredoxin disulfide + H2O <=> Thioredoxin + ADP (R02017, EC 1.17.4.1). Catalysed by ribonucleoside-diphosphate reductase subunit M1: RnrL; ribonucleoside-diphosphate reductase subunit M2: RnrS.
Step 2: dADP => dATP. ATP + dADP <=> ADP + dATP (R01137, EC 2.7.4.6). Catalysed by nucleoside-diphosphate kinase: 121123613, awd, nmdyn-D7.
Step 3: New starting compound: GDP => dGDP. dGDP + Thioredoxin disulfide + H2O <=> GDP + Thioredoxin (R02019, EC 1.17.4.1). Catalysed by ribonucleoside-diphosphate reductase subunit M1: RnrL; ribonucleoside-diphosphate reductase subunit M2: RnrS.
Step 4: dGDP => dGTP. ATP + dGDP <=> ADP + dGTP (R01857, EC 2.7.4.6). Catalysed by nucleoside-diphosphate kinase: 121123613, awd, nmdyn-D7.
Step 5: New starting compound: CDP => dCDP. dCDP + Thioredoxin disulfide + H2O <=> Thioredoxin + CDP (R02024, EC 1.17.4.1). Catalysed by ribonucleoside-diphosphate reductase subunit M1: RnrL; ribonucleoside-diphosphate reductase subunit M2: RnrS.
Step 6: dCDP <=> dCTP. ATP + dCDP <=> ADP + dCTP (R02326, EC 2.7.4.6). Catalysed by nucleoside-diphosphate kinase: 121123613, awd, nmdyn-D7.
Step 7: New starting compound: UDP => dUDP. Reaction R02018 (RnrL, RnrS), as in step 1 of module M00938.
Step 8: dUDP <=> dUTP. Reaction R02331 (121123613, awd, nmdyn-D7), as in step 2 of module M00938.

De novo pyrimidine biosynthesis, glutamine (+ PRPP) => UMP (module M00051, partly present)
Step 1: L-Glutamine => Carbamoyl phosphate. 2 ATP + L-Glutamine + HCO3- + H2O <=> 2 ADP + Orthophosphate + L-Glutamate + Carbamoyl phosphate (R00575, EC 6.3.5.5). Catalysed by carbamoyl-phosphate synthase / aspartate carbamoyltransferase / dihydroorotase: r (121121486).
Step 2: Carbamoyl phosphate => N-Carbamoyl-L-aspartate. Carbamoyl phosphate + L-Aspartate <=> Orthophosphate + N-Carbamoyl-L-aspartate (R01397, EC 2.1.3.2). Catalysed by carbamoyl-phosphate synthase / aspartate carbamoyltransferase / dihydroorotase: r.
Step 3: N-Carbamoyl-L-aspartate <=> (S)-Dihydroorotate. (S)-Dihydroorotate + H2O <=> N-Carbamoyl-L-aspartate (R01993, EC 3.5.2.3). Catalysed by carbamoyl-phosphate synthase / aspartate carbamoyltransferase / dihydroorotase: r.
Step 4: (S)-Dihydroorotate <=> Orotate. (S)-Dihydroorotate + Quinone <=> Orotate + Hydroquinone (R01868, EC 1.3.5.2). Catalysed by dihydroorotate dehydrogenase: Dhod (121114381).
Step 5: Orotate + 5-Phospho-alpha-D-ribose 1-diphosphate <=> Orotidine 5'-phosphate. Orotidine 5'-phosphate + Diphosphate <=> Orotate + 5-Phospho-alpha-D-ribose 1-diphosphate (R01870, EC 2.4.2.10). Catalysed by uridine monophosphate synthetase: r-l (121121414).
Step 6: Orotidine 5'-phosphate => UMP. Orotidine 5'-phosphate <=> UMP + CO2 (R00965, EC 4.1.1.23). Catalysed by uridine monophosphate synthetase: r-l.

Further reactions
* Uracil => UMP. UMP + Diphosphate <=> Uracil + 5-Phospho-alpha-D-ribose 1-diphosphate (R00966, EC 2.4.2.9). Catalysed by uracil phosphoribosyltransferase: 121116913.
* UMP => Uridine. UMP + H2O <=> Uridine + Orthophosphate (R00963, EC 3.1.3.5). Catalysed by 5'-nucleotidase: 121117483, Nt5b (121125807); 5'-nucleotidase: 121114354, 121114361, 121114582, 121122401, 121124714, 121129831, 121130647.
* Uridine => UMP. ATP + Uridine <=> ADP + UMP (R00964, EC 2.7.1.48). Catalysed by uridine kinase: Uck (121122746), l(2)k01209 (121128223).
* Uracil <=> Pseudouridine 5'-phosphate. Uracil + D-Ribose 5-phosphate <=> Pseudouridine 5'-phosphate + H2O (R01055, EC 4.2.1.70). Catalysed by pseudouridylate synthase / pseudouridine kinase: 121115286.
* Uridine => UMP. UTP + Uridine <=> UDP + UMP (R00967). Catalysed by uridine kinase: Uck, l(2)k01209.
* Uridine => UMP. GTP + Uridine <=> GDP + UMP (R00968, EC 2.7.1.48). Catalysed by uridine kinase: Uck, l(2)k01209.
* Uridine => UMP. ITP + Uridine <=> IDP + UMP (R00970). Catalysed by uridine kinase: Uck, l(2)k01209.
* Uridine <=> Uracil. Uridine + Orthophosphate <=> Uracil + alpha-D-Ribose 1-phosphate (R01876, EC 2.4.2.3). Catalysed by uridine phosphorylase: 121128060.
* Uridine => UMP. dGTP + Uridine <=> dGDP + UMP (R01880). Catalysed by uridine kinase: Uck, l(2)k01209.
* Uridine => UMP. dTTP + Uridine <=> dTDP + UMP (R02097). Catalysed by uridine kinase: Uck, l(2)k01209.
* Uridine => UMP. dCTP + Uridine <=> dCDP + UMP (R02327). Catalysed by uridine kinase: Uck, l(2)k01209.
* Uridine => UMP. dUTP + Uridine <=> dUDP + UMP (R02332). Catalysed by uridine kinase: Uck, l(2)k01209.
* UDP => UMP. UDP + H2O <=> UMP + Orthophosphate (R00155, EC 3.6.1.5, 3.6.1.6). Catalysed by apyrase: 121122174; ectonucleoside triphosphate diphosphohydrolase 5/6: 121122701, 121125845; soluble calcium-activated nucleotidase 1: 121122824, 121122825, 121126596.
* dUMP => dUDP. ATP + dUMP <=> ADP + dUDP (R02098, EC 2.7.4.9). Catalysed by dTMP kinase: 121125815.
* dUMP => Deoxyuridine. dUMP + H2O <=> Deoxyuridine + Orthophosphate (R02102, EC 3.1.3.5). Catalysed by 5'-nucleotidase: 121117483, Nt5b; 5'-nucleotidase: 121114354, 121114361, 121114582, 121122401, 121124714, 121129831, 121130647.
* Deoxyuridine => dUMP. ATP + Deoxyuridine <=> ADP + dUMP (R02099, EC 2.7.1.145, 2.7.1.21). Catalysed by thymidine kinase: 121113780, 121113826, 121116335, 121132111; deoxynucleoside kinase: 121121677, 121122856.
* Deoxyuridine <=> Uracil. Deoxyuridine + Orthophosphate <=> Uracil + 2-Deoxy-D-ribose 1-phosphate (R02484, EC 2.4.2.3). Catalysed by uridine phosphorylase: 121128060.
* dTMP => Thymidine. dTMP + H2O <=> Thymidine + Orthophosphate (R01569, EC 3.1.3.5). Catalysed by 5'-nucleotidase: 121117483, Nt5b; 5'-nucleotidase: 121114354, 121114361, 121114582, 121122401, 121124714, 121129831, 121130647.
* Thymidine => dTMP. ATP + Thymidine <=> ADP + dTMP (R01567, EC 2.7.1.145, 2.7.1.21). Catalysed by thymidine kinase: 121113780, 121113826, 121116335, 121132111; deoxynucleoside kinase: 121121677, 121122856.
* dTDP => dTMP. dTDP + H2O <=> dTMP + Orthophosphate (R02092, EC 3.6.1.5). Catalysed by apyrase: 121122174.
* dTTP => dTDP. dTTP + H2O <=> dTDP + Orthophosphate (R02095, EC 3.6.1.5). Catalysed by apyrase: 121122174.
* UTP => UDP. UTP + H2O <=> UDP + Orthophosphate (R00159, EC 3.6.1.5). Catalysed by apyrase: 121122174.
* Cytidine => CMP. ATP + Cytidine <=> ADP + CMP (R00513, EC 2.7.1.48). Catalysed by uridine kinase: Uck, l(2)k01209.
* CMP => Cytidine. CMP + H2O <=> Cytidine + Orthophosphate (R00511, EC 3.1.3.5, 3.1.3.91). Catalysed by 5'-nucleotidase: 121117483, Nt5b; 5'-nucleotidase: 121114354, 121114361, 121114582, 121122401, 121124714, 121129831, 121130647; 7-methylguanosine nucleotidase: 121116201, 121119013, 121131128.
* Cytidine => CMP. UTP + Cytidine <=> UDP + CMP (R00516). Catalysed by uridine kinase: Uck, l(2)k01209.
* CMP <=> CDP. ATP + CMP <=> ADP + CDP (R00512, EC 2.7.4.14). Catalysed by UMP-CMP kinase: 121116139, 121126109.
* CDP => CMP. CDP + H2O <=> CMP + Orthophosphate (R00514, EC 3.6.1.5). Catalysed by apyrase: 121122174.
* dCMP => Deoxycytidine. dCMP + H2O <=> Deoxycytidine + Orthophosphate (R01664, EC 3.1.3.5). Catalysed by 5'-nucleotidase: 121117483, Nt5b; 5'-nucleotidase: 121114354, 121114361, 121114582, 121122401, 121124714, 121129831, 121130647.
* Deoxycytidine => dCMP. ATP + Deoxycytidine <=> ADP + dCMP (R01666, EC 2.7.1.145). Catalysed by deoxynucleoside kinase: 121121677, 121122856.
* dCMP <=> dCDP. ATP + dCMP <=> ADP + dCDP (R01665, EC 2.7.4.14). Catalysed by UMP-CMP kinase: 121116139, 121126109.
* 2'-Deoxy-5-hydroxymethylcytidine-5'-diphosphate => 2'-Deoxy-5-hydroxymethylcytidine-5'-triphosphate. 2'-Deoxy-5-hydroxymethylcytidine-5'-diphosphate + ATP <=> 2'-Deoxy-5-hydroxymethylcytidine-5'-triphosphate + ADP (R00139, EC 2.7.4.6). Catalysed by nucleoside-diphosphate kinase: 121123613, awd, nmdyn-D7.
* Deoxycytidine => Deoxyuridine. Deoxycytidine + H2O <=> Deoxyuridine + Ammonia (R02485, EC 3.5.4.5). Catalysed by cytidine deaminase: 121116588.
* Cytidine => CMP. GTP + Cytidine <=> GDP + CMP (R00517, EC 2.7.1.48). Catalysed by uridine kinase: Uck, l(2)k01209.
* Cytidine => CMP. dATP + Cytidine <=> dADP + CMP (R01548). Catalysed by uridine kinase: Uck, l(2)k01209.
* Cytidine => Uridine. Cytidine + H2O <=> Uridine + Ammonia (R01878, EC 3.5.4.5). Catalysed by cytidine deaminase: 121116588.
* Cytidine => CMP. dGTP + Cytidine <=> dGDP + CMP (R02091). Catalysed by uridine kinase: Uck, l(2)k01209.
* Cytidine => CMP. dCTP + Cytidine <=> dCDP + CMP (R02371). Catalysed by uridine kinase: Uck, l(2)k01209.
* Cytidine => CMP. dUTP + Cytidine <=> dUDP + CMP (R02372). Catalysed by uridine kinase: Uck, l(2)k01209.
* CTP => CDP. CTP + H2O <=> CDP + Orthophosphate (R00569, EC 3.6.1.5). Catalysed by apyrase: 121122174.
* P1,P4-Bis(5'-uridyl) tetraphosphate => UTP. P1,P4-Bis(5'-uridyl) tetraphosphate + H2O <=> UTP + UMP (R00969, EC 3.6.1.17). Catalysed by bis(5'-nucleosidyl)-tetraphosphatase: Datp (121126411).
* Pseudouridine => Pseudouridine 5'-phosphate. ATP + Pseudouridine <=> ADP + Pseudouridine 5'-phosphate (R03315, EC 2.7.1.83). Catalysed by pseudouridylate synthase / pseudouridine kinase: 121115286.

Modules complete in this genome
* Pyrimidine degradation, uracil => beta-alanine, thymine => 3-aminoisobutanoate (M00046)
* Pyrimidine ribonucleotide biosynthesis, UMP => UDP/UTP,CDP/CTP (M00052)
* Deoxyribonucleotide biosynthesis, ADP/GDP/CDP/UDP => dATP/dGTP/dCTP/dUTP (M00053)
* Pyrimidine deoxyribonucleotide biosynthesis, UDP => dTTP (M00938)
